AGORA2 Paracoccus yeei ATCC BAA 599: Vitamin B12 metabolism
Organism: Paracoccus yeei ATCC BAA 599
32 reactions and 23 genes.
Reactions are grouped by the subsystem they have in other AGORA2 strains.

1. Cobinamide adenyltransferase, EC 2.5.1.17
   ATP + Cobinamide + proton <-> Adenosyl cobinamide + triphosphate(5-)  (cytoplasm)
   Genes: g.242186.CDS.1012
   MetaNetX MNXR81868

2. adenosylcobinamide amidohydrolase, EC 3.5.1.90
   adenosyl-cobyric acid + 1-Aminopropan-2-ol <-> Adenosyl cobinamide + Water  (cytoplasm)
   Genes: g.242186.CDS.1669
   MetaNetX MNXR81558

3. Adenosyl cobinamide kinase, EC 2.7.1.156
   Adenosyl cobinamide + ATP -> Adenosyl cobinamide phosphate + ADP + proton  (cytoplasm)
   Genes: g.242186.CDS.1729 or g.242186.CDS.2674
   MetaNetX MNXR81559

4. Adenosyl cobinamide phosphate guanyltransferase, EC 2.7.1.156
   Adenosyl cobinamide phosphate + GTP + proton -> Adenosine-GDP-cobinamide + Diphosphate  (cytoplasm)
   Genes: g.242186.CDS.1729
   MetaNetX MNXR356

5. Adenosylcobalamin 5-phosphate synthase, EC 3.1.3.73
   Adenosine-GDP-cobinamide + N1-(alpha-D-ribosyl)-5,6-dimethylbenzimidazole -> Adenosylcobalamin + GMP + proton  (cytoplasm)
   Genes: g.242186.CDS.1501
   MetaNetX MNXR81563

6. Adenosyl cobinamide kinase (GTP), EC 2.7.1.156
   Adenosyl cobinamide + GTP -> Adenosyl cobinamide phosphate + GDP + proton  (cytoplasm)
   Genes: g.242186.CDS.1729 or g.242186.CDS.2674
   MetaNetX MNXR85460

7. precorrin-2 C20-methyltransferase, EC 2.1.1.130
   S-Adenosyl-L-methionine + cobalt-precorrin 2 -> S-Adenosyl-L-homocysteine + cobalt-precorrin 3 + proton  (cytoplasm)
   Genes: g.242186.CDS.1723
   MetaNetX MNXR82029

8. S adenosyl L methionine precorrin 1 C methyltransferase
   S-Adenosyl-L-methionine + Precorrin 1 <-> S-Adenosyl-L-homocysteine + dihydrosirohydrochlorin  (cytoplasm)
   Genes: g.242186.CDS.2794
   MetaNetX MNXR6043

9. S adenosyl L methionine uroporphyrinogen III C methyltransferase
   S-Adenosyl-L-methionine + Uroporphyrinogen III <-> S-Adenosyl-L-homocysteine + proton + Precorrin 1  (cytoplasm)
   Genes: g.242186.CDS.2794
   MetaNetX MNXR5475

10. precorrin-2 C20-methyltransferase, EC 2.1.1.130
   S-Adenosyl-L-methionine + dihydrosirohydrochlorin -> S-Adenosyl-L-homocysteine + proton + Precorrin 3 A  (cytoplasm)
   Genes: g.242186.CDS.1723
   MetaNetX MNXR4115

11. Cobalamin biosynthesis protein CobG, EC 1.14.13.83
   proton + 0.5 O2 + Precorrin 3 A -> Precorrin 3B  (cytoplasm)
   Genes: g.242186.CDS.1518
   MetaNetX MNXR84093

12. precorrin-3B C17-methyltransferase, EC 2.1.1.131
   S-Adenosyl-L-methionine + Precorrin 3B -> S-Adenosyl-L-homocysteine + 3 proton + Precorrin 4  (cytoplasm)
   Genes: g.242186.CDS.1857
   MetaNetX MNXR4114

13. precorrin-4 C11-methyltransferase, EC 2.1.1.133
   S-Adenosyl-L-methionine + Precorrin 4 -> S-Adenosyl-L-homocysteine + proton + Precorrin 5  (cytoplasm)
   Genes: g.242186.CDS.1653
   MetaNetX MNXR4113

14. Precorrin 5 <=> Precorrin 6X, EC 2.1.1.152
   S-Adenosyl-L-methionine + Water + Precorrin 5 -> Acetate + S-Adenosyl-L-homocysteine + proton + Precorrin 6A  (cytoplasm)
   Genes: g.242186.CDS.1394
   MetaNetX MNXR4564

15. precorrin-6A reductase, EC 1.3.1.54
   proton + Nicotinamide adenine dinucleotide phosphate - reduced + Precorrin 6A -> Nicotinamide adenine dinucleotide phosphate + Precorrin 6B  (cytoplasm)
   Genes: g.242186.CDS.1741
   MetaNetX MNXR83575

16. precorrin-6Y C5,15-methyltransferase (decarboxylating), EC 2.1.1.132
   2 S-Adenosyl-L-methionine + Precorrin 6B -> 2 S-Adenosyl-L-homocysteine + Carbon dioxide + 2 proton + Precorrin 8  (cytoplasm)
   Genes: g.242186.CDS.1514 or g.242186.CDS.1514
   MetaNetX MNXR82040

17. precorrin-8X methylmutase, EC 5.4.1.2
   proton + Precorrin 8 -> Hydrogenobyrinate  (cytoplasm)
   Genes: g.242186.CDS.1772 or g.242186.CDS.3930
   MetaNetX MNXR83577

18. Hydrogenobyrinate  <=> Hydrogenobyrinate a,c diamide, EC 6.3.5.9, 6.3.5.11
   2 ATP + 2 L-glutamine + Water + Hydrogenobyrinate -> 2 ADP + 2 L-glutamate + proton + Hydrogenobyrinate a,c diamide + Diphosphate  (cytoplasm)
   Genes: g.242186.CDS.1361
   MetaNetX MNXR69835

19. cobaltochelatase, EC 6.6.1.2
   ATP + Co2+ + Water + Hydrogenobyrinate a,c diamide -> ADP + Cob(II)yrinate a,c diamide + 3 proton + hydrogenphosphate  (cytoplasm)
   Genes: g.242186.CDS.2955 or g.242186.CDS.3531
   MetaNetX MNXR82024

20. precorrin-3B C17-methyltransferase, EC 2.1.1.131
   S-Adenosyl-L-methionine + cobalt-precorrin 3 -> S-Adenosyl-L-homocysteine + cobalt-precorrin 4  (cytoplasm)
   Genes: g.242186.CDS.1857
   MetaNetX MNXR68567

21. precorrin-4 C11-methyltransferase, EC 2.1.1.133
   S-Adenosyl-L-methionine + cobalt-precorrin 4 -> S-Adenosyl-L-homocysteine + cobalt-precorrin 5 + proton  (cytoplasm)
   Genes: g.242186.CDS.1653
   MetaNetX MNXR68568

22. precorrin-6A reductase, EC 1.3.1.54
   cobalt-precorrin 6 + proton + Nicotinamide adenine dinucleotide phosphate - reduced -> cobalt-dihydro-precorrin 6 + Nicotinamide adenine dinucleotide phosphate  (cytoplasm)
   Genes: g.242186.CDS.1741
   MetaNetX MNXR82030

23. precorrin-6Y C5,15-methyltransferase (decarboxylating), EC 2.1.1.132
   2 S-Adenosyl-L-methionine + cobalt-dihydro-precorrin 6 -> 2 S-Adenosyl-L-homocysteine + Carbon dioxide + cobalt-precorrin 8 + proton  (cytoplasm)
   Genes: g.242186.CDS.1514
   MetaNetX MNXR71639

24. precorrin-8X methylmutase, EC 5.4.1.2
   cobalt-precorrin 8 <-> Cobyrinate  (cytoplasm)
   Genes: g.242186.CDS.1772 or g.242186.CDS.3930
   MetaNetX MNXR82041

25. Cob(II)yrinate a,c-diamide synthase (glutamine-hydrolysing), EC 6.3.1.-
   2 ATP + Cobyrinate + 2 L-glutamine + Water -> 2 ADP + Cob(II)yrinate a,c diamide + 2 L-glutamate + proton + Diphosphate  (cytoplasm)
   Genes: g.242186.CDS.1361
   MetaNetX MNXR82083

26. Oxygen Independent coproporphyrinogen-III oxidase, EC 1.3.99.22
   2 S-Adenosyl-L-methionine + Coproporphyrinogen III -> 2 Carbon dioxide + 2 5-Deoxyadenosine + 2 L-methionine + Protoporphyrinogen IX  (cytoplasm)
   Genes: g.242186.CDS.589
   MetaNetX MNXR1273

27. cob(I)yrinic acid a,c-diamide adenosyltransferase, EC 2.5.1.17
   ATP + Cob(I)yrinate a,c diamide + proton -> Adenosyl cobyrinate diamide + triphosphate(5-)  (cytoplasm)
   Genes: g.242186.CDS.1012
   MetaNetX MNXR82082

28. adenosylcobyric acid synthase (glutamine-hydrolysing), EC 6.3.5.10
   Adenosyl cobyrinate diamide + 4 ATP + 4 L-glutamine + 4 Water -> adenosyl-cobyric acid + 4 ADP + 4 L-glutamate + 4 proton + 4 hydrogenphosphate  (cytoplasm)
   Genes: g.242186.CDS.80
   MetaNetX MNXR81554

29. adenosylcobinamide-phosphate synthase, EC 6.3.1.10
   adenosyl-cobyric acid + 1-Aminopropan-2-ol + ATP -> Adenosyl cobinamide + ADP + proton + hydrogenphosphate  (cytoplasm)
   Genes: g.242186.CDS.1526
   MetaNetX MNXR81553

30. adenosylcobinamide-phosphate synthase, EC 6.3.1.10
   adenosyl-cobyric acid + D-1-Aminopropan-2-ol O-phosphate + ATP -> Adenosyl cobinamide phosphate + ADP + proton + hydrogenphosphate  (cytoplasm)
   Genes: g.242186.CDS.1526
   MetaNetX MNXR469

31. alpha-ribazole 5-phosphate phosphatase, EC 3.1.3.-
   N1-(5-Phospho-alpha-D-ribosyl)-5,6-dimethylbenzimidazole + Water -> hydrogenphosphate + N1-(alpha-D-ribosyl)-5,6-dimethylbenzimidazole  (cytoplasm)
   Genes: g.242186.CDS.1628
   MetaNetX MNXR4671

32. threonine-phosphate decarboxylase, EC 4.1.1.81
   proton + L-Threonine O-3-phosphate -> D-1-Aminopropan-2-ol O-phosphate + Carbon dioxide  (cytoplasm)
   Genes: g.242186.CDS.3224
   MetaNetX MNXR5061